# Carbohydrate metabolism > galactose metabolism > D-galactokinase

Organism: Petunia axillaris
Source: MapMan bin assignment (PLAZA 5.0)

Genes assigned to this bin (2):
- Peaxi162Scf00164g00106
- Peaxi162Scf00228g00614

Identifier: 3.7.1
Parent bin: Carbohydrate metabolism > galactose metabolism
